# Protein modification > lipidation > Cys-linked prenylation > type-I protein prenyltransferase heterodimer > subunit beta

Organism: Vaccinium macrocarpon
Source: MapMan bin assignment (PLAZA 5.0)

Genes assigned to this bin (1):
- vmacro10241

Identifier: 18.3.2.1.2
Parent bin: Protein modification > lipidation > Cys-linked prenylation > type-I protein prenyltransferase heterodimer
